A KEGG organism pathway
Organism: Shewanella chilikensis (Prokaryotes > Bacteria > other Gammaproteobacteria > Shewanella)
The steps and any description are KEGG's general ones. This genome's genes are matched to them by orthology.

Reaction sequence 1
1. Pantothenate => D-4'-Phosphopantothenate. ATP + Pantothenate <=> ADP + D-4'-Phosphopantothenate (R03018, EC 2.7.1.33). Catalysed by type I pantothenate kinase: GII14_00950.
2. D-4'-Phosphopantothenate => (R)-4'-Phosphopantothenoyl-L-cysteine. CTP + D-4'-Phosphopantothenate + L-Cysteine <=> CMP + Diphosphate + (R)-4'-Phosphopantothenoyl-L-cysteine (R04231, EC 6.3.2.5). Catalysed by phosphopantothenoylcysteine decarboxylase / phosphopantothenate---cysteine ligase: coaBC (GII14_20065).
3. (R)-4'-Phosphopantothenoyl-L-cysteine => Pantetheine 4'-phosphate. (R)-4'-Phosphopantothenoyl-L-cysteine <=> Pantetheine 4'-phosphate + CO2 (R03269, EC 4.1.1.36). Catalysed by phosphopantothenoylcysteine decarboxylase / phosphopantothenate---cysteine ligase: coaBC.
4. Pantetheine 4'-phosphate <=> Dephospho-CoA. ATP + Pantetheine 4'-phosphate <=> Diphosphate + Dephospho-CoA (R03035, EC 2.7.7.3). Catalysed by pantetheine-phosphate adenylyltransferase: coaD (GII14_00475).
5. Dephospho-CoA => CoA. ATP + Dephospho-CoA <=> ADP + CoA (R00130, EC 2.7.1.24). Catalysed by dephospho-CoA kinase: coaE (GII14_02035).

Reaction sequence 2
1. L-Valine <=> 3-Methyl-2-oxobutanoic acid. L-Valine + 2-Oxoglutarate <=> 3-Methyl-2-oxobutanoic acid + L-Glutamate (R01214, EC 2.6.1.42). Catalysed by branched-chain amino acid aminotransferase: GII14_19825.
2. 3-Methyl-2-oxobutanoic acid => 2-Dehydropantoate. 5,10-Methylenetetrahydrofolate + 3-Methyl-2-oxobutanoic acid + H2O <=> Tetrahydrofolate + 2-Dehydropantoate (R01226, EC 2.1.2.11). Catalysed by 3-methyl-2-oxobutanoate hydroxymethyltransferase: panB (GII14_17330).
3. 2-Dehydropantoate <=> (R)-Pantoate. (R)-Pantoate + NADP+ <=> 2-Dehydropantoate + NADPH + H+ (R02472, EC 1.1.1.169). Catalysed by 2-dehydropantoate 2-reductase: GII14_16400.
4. New starting compound: L-Aspartate => beta-Alanine. L-Aspartate <=> beta-Alanine + CO2 (R00489, EC 4.1.1.11). Catalysed by aspartate 1-decarboxylase: panP (GII14_14320).
5. (R)-Pantoate + beta-Alanine => Pantothenate. ATP + (R)-Pantoate + beta-Alanine <=> AMP + Diphosphate + Pantothenate (R02473, EC 6.3.2.1). Catalysed by pantoate--beta-alanine ligase: GII14_17335.

Further reactions
  Pantetheine 4'-phosphate <=> Dephospho-CoA. Dephospho-CoA + H2O <=> Pantetheine 4'-phosphate + AMP (R03036, EC 3.6.1.9). Catalysed by nucleoside triphosphate diphosphatase: mazG (GII14_15185).
  CoA + Apo-[acyl-carrier protein] => Acyl-carrier protein + Adenosine 3',5'-bisphosphate. CoA + Apo-[acyl-carrier protein] <=> Adenosine 3',5'-bisphosphate + Acyl-carrier protein (R01625, EC 2.7.8.7, 2.7.8.-). Catalysed by holo-[acyl-carrier protein] synthase: GII14_06660; 4'-phosphopantetheinyl transferase: GII14_06705.
  Acyl-carrier protein => Pantetheine 4'-phosphate + Apo-[acyl-carrier protein]. Acyl-carrier protein + H2O <=> Pantetheine 4'-phosphate + Apo-[acyl-carrier protein] (R01623, EC 3.1.4.14). Catalysed by acyl carrier protein phosphodiesterase: GII14_14610.
  Pyruvate => (S)-2-Acetolactate. (S)-2-Acetolactate + CO2 <=> 2 Pyruvate (R00226, EC 2.2.1.6). Catalysed by acetolactate synthase I/II/III large subunit: GII14_09970, GII14_20110; acetolactate synthase I/III small subunit: ilvN (GII14_09965); acetolactate synthase II small subunit: ilvM (GII14_20105).
  (S)-2-Acetolactate => (R)-2,3-Dihydroxy-3-methylbutanoate. (R)-2,3-Dihydroxy-3-methylbutanoate + NADP+ <=> (S)-2-Acetolactate + NADPH + H+ (R04439, EC 1.1.1.86). Catalysed by ketol-acid reductoisomerase: ilvC (GII14_20115).
  (R)-2,3-Dihydroxy-3-methylbutanoate => 3-Methyl-2-oxobutanoic acid. (R)-2,3-Dihydroxy-3-methylbutanoate <=> 3-Methyl-2-oxobutanoic acid + H2O (R04441, EC 4.2.1.9). Catalysed by dihydroxy-acid dehydratase: ilvD (GII14_20100).
  Pantetheine => Pantetheine 4'-phosphate. ATP + Pantetheine <=> ADP + Pantetheine 4'-phosphate (R02971, EC 2.7.1.33). Catalysed by type I pantothenate kinase: GII14_00950.
  N-((R)-Pantothenoyl)-L-cysteine => (R)-4'-Phosphopantothenoyl-L-cysteine. ATP + N-((R)-Pantothenoyl)-L-cysteine <=> ADP + (R)-4'-Phosphopantothenoyl-L-cysteine (R04391, EC 2.7.1.33). Catalysed by type I pantothenate kinase: GII14_00950.

This pathway is Pantothenate and CoA biosynthesis - Shewanella chilikensis.
KEGG pathway schk00770
Class: Metabolism > Metabolism of cofactors and vitamins

Modules complete in this genome
  Valine/isoleucine biosynthesis, pyruvate => valine / 2-oxobutanoate => isoleucine (M00019)
  Coenzyme A biosynthesis, pantothenate => CoA (M00120)
